Regulon: Carubv10016704m.g targets
Species: Capsella rubella
Database: PlantRegMap
Method: promoter scan with the factor's binding motif, no further support

Genes with the motif in their promoter (112):
Carubv10001520m.g, Carubv10014793m.g, Carubv10003740m.g, Carubv10019419m.g, Carubv10023955m.g, Carubv10016498m.g, Carubv10016744m.g, Carubv10004768m.g, Carubv10021322m.g, Carubv10021543m.g, Carubv10001978m.g, Carubv10007631m.g, Carubv10013261m.g, Carubv10017982m.g, Carubv10023103m.g, Carubv10013924m.g, Carubv10002510m.g, Carubv10003251m.g, Carubv10006058m.g, Carubv10001270m.g, Carubv10003588m.g, Carubv10011050m.g, Carubv10011578m.g, Carubv10004720m.g, Carubv10015282m.g,
Carubv10004574m.g, Carubv10022792m.g, Carubv10025562m.g, Carubv10015406m.g, Carubv10004223m.g, Carubv10011062m.g, Carubv10011046m.g, Carubv10003885m.g, Carubv10015981m.g, Carubv10010117m.g, Carubv10008925m.g, Carubv10013046m.g, Carubv10020552m.g, Carubv10003886m.g, Carubv10025606m.g, Carubv10016195m.g, Carubv10023307m.g, Carubv10018265m.g, Carubv10016778m.g, Carubv10021331m.g, Carubv10016065m.g, Carubv10020149m.g, Carubv10025120m.g, Carubv10003628m.g, Carubv10008231m.g,
Carubv10026360m.g, Carubv10018153m.g, Carubv10015978m.g, Carubv10005374m.g, Carubv10010456m.g, Carubv10012466m.g, Carubv10022626m.g, Carubv10004577m.g, Carubv10012317m.g, Carubv10011884m.g, Carubv10010812m.g, Carubv10007073m.g, Carubv10005172m.g, Carubv10008228m.g, Carubv10028453m.g, Carubv10025433m.g, Carubv10004773m.g, Carubv10004352m.g, Carubv10004540m.g, Carubv10017523m.g, Carubv10010000m.g, Carubv10015553m.g, Carubv10006976m.g, Carubv10007895m.g, Carubv10018054m.g,
Carubv10023479m.g, Carubv10003236m.g, Carubv10012478m.g, Carubv10022908m.g, Carubv10028160m.g, Carubv10016997m.g, Carubv10015470m.g, Carubv10025427m.g, Carubv10001364m.g, Carubv10002243m.g, Carubv10012186m.g, Carubv10026249m.g, Carubv10011133m.g, Carubv10006949m.g, Carubv10017763m.g, Carubv10022319m.g, Carubv10004406m.g, Carubv10023449m.g, Carubv10025587m.g, Carubv10002672m.g, Carubv10015516m.g, Carubv10010574m.g, Carubv10015986m.g, Carubv10001833m.g, Carubv10028074m.g,
Carubv10022777m.g, Carubv10019874m.g, Carubv10019242m.g, Carubv10012487m.g, Carubv10015411m.g, Carubv10019019m.g, Carubv10005220m.g, Carubv10023344m.g, Carubv10017780m.g, Carubv10014821m.g, Carubv10020850m.g, Carubv10000773m.g
